L-phenylalanine biosynthesis in Acinetobacter wuhouensis

Class: Amino-acid biosynthesis. Proteins placed by automatic annotation (unreviewed entries).

Sub-pathway: phenylpyruvate from prephenate
Step 1 of 1: prephenate dehydratase (EC 4.2.1.51); chorismate mutase (EC 5.4.99.5). Genes: pheA (EXU28_14625, A0A385C4D8)
  prephenate + H(+) = 3-phenylpyruvate + CO2 + H2O [RHEA:21648]
  chorismate = prephenate [RHEA:13897]
